One subsystem of EMBL GEMs Citreicella thiooxidans DSM 10146, a genome-scale metabolic model of Citreicella thiooxidans DSM 10146: 11 reactions and 15 genes.
The model file names no subsystems; reactions are grouped by the subsystem or pathway that their identifiers have in BiGG, VMH, KEGG or MetaCyc, so a group may be only a fragment of its pathway.

- CoA + S Succinyldihydrolipoamide => Succinyl-CoA + Dihydrolipoamide in the cytosol. Oxoglutarate dehydrogenase (dihydrolipoamide S-succinyltransferase) (EC 2.3.1.61), encoded by odhB.
- ATP + CoA + Succinate <=> ADP + Phosphate + Succinyl-CoA in the cytosol. Succinyl-CoA synthetase (ADP-forming) (EC 6.2.1.5), encoded by sucC and sucD.
- Fumarate + H2O <=> L-Malate in the cytosol. Fumarase (EC 4.2.1.2), encoded by fumC.
- L-Malate + NAD+ <=> H+ + NADH + Oxaloacetate in the cytosol. Malate dehydrogenase (EC 1.1.1.37), encoded by mdh or BLQ77_RS10055.
- Acetyl-CoA + H2O + Oxaloacetate => Citrate + CoA + H+ in the cytosol. Citrate synthase (EC 2.3.3.3), encoded by gltA or BLQ77_RS20650.
- Citrate <=> Isocitrate in the cytosol. Aconitase (EC 4.2.1.3), encoded by BLQ77_RS13635 or acnA.
- Cis-Aconitate + H2O <=> Isocitrate in the cytosol. Aconitase (half-reaction B, Isocitrate hydro-lyase) (EC 4.2.1.3), encoded by BLQ77_RS13635 or acnA.
- Isocitrate + NADP+ <=> 2-Oxoglutarate + CO2 + NADPH in the cytosol. Isocitrate dehydrogenase (NADP) (EC 1.1.1.42), encoded by BLQ77_RS16475 or BLQ77_RS20445.
- 2-Oxoglutarate + CoA + NAD+ => CO2 + NADH + Succinyl-CoA in the cytosol. 2-Oxogluterate dehydrogenase (EC 2.3.1.61), encoded by BLQ77_RS10505 and odhB and BLQ77_RS25495.
- Citrate <=> Cis-Aconitate + H2O in the cytosol. Aconitase (half-reaction A, Citrate hydro-lyase) (EC 4.2.1.3), encoded by BLQ77_RS13635 or acnA.
- Citrate => Acetate + Oxaloacetate in the cytosol. Citrate lyase (EC 4.1.3.6), encoded by BLQ77_RS14075.

Subsystem: Citric Acid Cycle